TCA cycle, glyoxylate bypass in Mycolicibacter sinensis JDM601

Genome GCF_000214155.1 (Actinomycetota); 2 of 2 orthologous groups present.

- AceA, Isocitrate lyase (COG2224; EC 4.1.3.1): JDM601_RS02275 (WP_013827400.1, 428 aa), JDM601_RS10110 (WP_013828936.1, 765 aa)
- AceB, Malate synthase (COG2225; EC 2.3.3.9): JDM601_RS09755 (WP_041317821.1, 743 aa)
